RNA degradation - Stutzerimonas zhaodongensis
KEGG pathway pzd03018
Organism: Stutzerimonas zhaodongensis (Prokaryotes > Bacteria > other Gammaproteobacteria > Stutzerimonas)
Derived from the reference map by orthology, which does not show that the pathway is active here.
Class: Genetic Information Processing > Folding, sorting and degradation

Genes:
  KQ248_02125: RNA pyrophosphohydrolase [K08311; EC 3.6.1.-]
  rne (KQ248_19265): ribonuclease E [K08300; EC 3.1.26.12]
  rhlB (KQ248_20925): ATP-dependent RNA helicase RhlB [K03732; EC 5.6.2.7]
  eno (KQ248_19640): phosphopyruvate hydratase [K01689; EC 4.2.1.11]
  pnp (KQ248_21465): polyribonucleotide nucleotidyltransferase [K00962; EC 2.7.7.8]
  KQ248_06685: DEAD/DEAH box helicase [K11927; EC 5.6.2.7]
  KQ248_08570: DEAD/DEAH box helicase [K11927; EC 5.6.2.7]
  rnr (KQ248_08940): ribonuclease R [K12573; EC 3.1.13.1]
  KQ248_18365: DEAD/DEAH box helicase [K05592; EC 5.6.2.7]
  KQ248_05585: RecQ family ATP-dependent DNA helicase [K03654; EC 5.6.2.4]
  recQ (KQ248_17530): DNA helicase RecQ [K03654; EC 5.6.2.4]
  rho (KQ248_01470): transcription termination factor Rho [K03628]
  dnaK (KQ248_21575): molecular chaperone DnaK [K04043]
  groL (KQ248_10525): chaperonin GroEL [K04077; EC 5.6.1.7]
  hfq (KQ248_08900): RNA chaperone Hfq [K03666]
  ppk1 (KQ248_01485): polyphosphate kinase 1 [K00937; EC 2.7.4.1]
  KQ248_21400: polynucleotide adenylyltransferase PcnB [K00970; EC 2.7.7.19]
